Organism: Marinobacter psychrophilus. Proteins placed by automatic annotation (unreviewed entries).

Sub-pathway: L-cysteine from L-serine
Step 2 of 2: cysteine synthase (EC 2.5.1.47). Genes: ABA45_12490 (A0A0H4I5X1)
  O-acetyl-L-serine + hydrogen sulfide = L-cysteine + acetate [RHEA:14829]

Pathway: L-cysteine biosynthesis (amino-acid biosynthesis) in Marinobacter psychrophilus.
